Organism: Budvicia aquatica. Proteins placed by automatic annotation (unreviewed entries).

Sub-pathway: pyruvate and succinate semialdehyde from 4-hydroxyphenylacetate
Step 1 of 7: flavin reductase (NADH) (EC 1.5.1.36). Genes: hpaC (CRN84_23860, A0A2C6DSF1)
  a reduced flavin + NAD(+) = an oxidized flavin + NADH + 2 H(+) [RHEA:31303]

Pathway: 4-hydroxyphenylacetate degradation (aromatic compound metabolism) in Budvicia aquatica.
